L-tryptophan biosynthesis in Vibrio mimicus

Class: Amino-acid biosynthesis. Proteins placed by automatic annotation (unreviewed entries).

Sub-pathway: L-tryptophan from chorismate
Step 1 of 5: anthranilate synthase (EC 4.1.3.27). Genes: AL544_019280 (A0A2J9V2P6)
  chorismate + L-glutamine = anthranilate + pyruvate + L-glutamate + H(+) [RHEA:21732]
Step 2 of 5: anthranilate phosphoribosyltransferase (EC 2.4.2.18). Genes: trpD (AL544_019270, A0A2J9V2P8)
  N-(5-phospho-beta-D-ribosyl)anthranilate + diphosphate = 5-phospho-alpha-D-ribose 1-diphosphate + anthranilate [RHEA:11768]
Step 4 of 5: indole-3-glycerol-phosphate synthase (EC 4.1.1.48); phosphoribosylanthranilate isomerase (EC 5.3.1.24). Genes: trpF (AL544_019265, A0A2J9V2S4)
  1-(2-carboxyphenylamino)-1-deoxy-D-ribulose 5-phosphate + H(+) = (1S,2R)-1-C-(indol-3-yl)glycerol 3-phosphate + CO2 + H2O [RHEA:23476]
  N-(5-phospho-beta-D-ribosyl)anthranilate = 1-(2-carboxyphenylamino)-1-deoxy-D-ribulose 5-phosphate [RHEA:21540]
Step 5 of 5: tryptophan synthase (EC 4.2.1.20). Genes: trpB (AL544_019260, A0A1D8SBV3), trpA (AL544_019255, A0A2J9V2Q3)
  (1S,2R)-1-C-(indol-3-yl)glycerol 3-phosphate + L-serine = D-glyceraldehyde 3-phosphate + L-tryptophan + H2O [RHEA:10532]
